MapMan bin: Solute transport > carrier-mediated transport > MFS superfamily > anion transporter (NRT1/PTR)
Species: Phyllostachys edulis
Database: MapMan bin assignment (PLAZA 5.0)
Identifier: 24.2.2.9
Parent bin: Solute transport > carrier-mediated transport > MFS superfamily

Genes assigned to this bin (183):
PH02Gene00419, PH02Gene00779, PH02Gene00780, PH02Gene01082, PH02Gene01640, PH02Gene01684, PH02Gene02273, PH02Gene02274, PH02Gene02810, PH02Gene02944, PH02Gene03383, PH02Gene03785, PH02Gene03828, PH02Gene03984, PH02Gene04095, PH02Gene04158, PH02Gene04880, PH02Gene05193, PH02Gene05297, PH02Gene06057, PH02Gene06058, PH02Gene06227, PH02Gene06836, PH02Gene07338, PH02Gene08229,
PH02Gene08759, PH02Gene08761, PH02Gene09455, PH02Gene09456, PH02Gene11362, PH02Gene11364, PH02Gene11365, PH02Gene11366, PH02Gene11831, PH02Gene11942, PH02Gene12468, PH02Gene13246, PH02Gene13377, PH02Gene14725, PH02Gene14801, PH02Gene15017, PH02Gene15018, PH02Gene15019, PH02Gene15020, PH02Gene15021, PH02Gene15022, PH02Gene15028, PH02Gene15093, PH02Gene15951, PH02Gene16372,
PH02Gene16802, PH02Gene17158, PH02Gene17186, PH02Gene19109, PH02Gene19110, PH02Gene19201, PH02Gene19202, PH02Gene19203, PH02Gene19205, PH02Gene19206, PH02Gene19630, PH02Gene20372, PH02Gene21341, PH02Gene21342, PH02Gene21343, PH02Gene21963, PH02Gene21967, PH02Gene22119, PH02Gene22298, PH02Gene22299, PH02Gene22300, PH02Gene22656, PH02Gene22738, PH02Gene22739, PH02Gene22740,
PH02Gene22741, PH02Gene22843, PH02Gene22844, PH02Gene22937, PH02Gene23451, PH02Gene23453, PH02Gene23455, PH02Gene23466, PH02Gene23516, PH02Gene23747, PH02Gene23846, PH02Gene23996, PH02Gene23997, PH02Gene24150, PH02Gene24219, PH02Gene24475, PH02Gene24543, PH02Gene25060, PH02Gene25128, PH02Gene25367, PH02Gene25368, PH02Gene26362, PH02Gene27224, PH02Gene27850, PH02Gene28209,
PH02Gene28210, PH02Gene29307, PH02Gene29785, PH02Gene30038, PH02Gene30286, PH02Gene31318, PH02Gene31319, PH02Gene31323, PH02Gene31324, PH02Gene31326, PH02Gene31328, PH02Gene31329, PH02Gene31680, PH02Gene32030, PH02Gene32344, PH02Gene32345, PH02Gene32347, PH02Gene33454, PH02Gene33543, PH02Gene33645, PH02Gene33646, PH02Gene33925, PH02Gene34082, PH02Gene34226, PH02Gene34625,
PH02Gene34732, PH02Gene37080, PH02Gene37081, PH02Gene37134, PH02Gene37187, PH02Gene37950, PH02Gene37953, PH02Gene38112, PH02Gene38893, PH02Gene39250, PH02Gene39520, PH02Gene39839, PH02Gene39840, PH02Gene40076, PH02Gene40299, PH02Gene40800, PH02Gene41132, PH02Gene41251, PH02Gene41461, PH02Gene42776, PH02Gene43000, PH02Gene43001, PH02Gene43503, PH02Gene43749, PH02Gene43786,
PH02Gene44335, PH02Gene44370, PH02Gene44436, PH02Gene44438, PH02Gene44439, PH02Gene44441, PH02Gene44443, PH02Gene44444, PH02Gene44446, PH02Gene44884, PH02Gene45124, PH02Gene45278, PH02Gene45403, PH02Gene45705, PH02Gene45932, PH02Gene46027, PH02Gene46487, PH02Gene46791, PH02Gene47026, PH02Gene47295, PH02Gene47657, PH02Gene47829, PH02Gene47840, PH02Gene48212, PH02Gene48470,
PH02Gene50123, PH02Gene50487, PH02Gene50529, PH02Gene50571, PH02Gene50741, PH02Gene50789, PH02Gene50899, PH02Gene51381
